Glycolate biosynthesis in Martinezella paranaensis

Class: Organic acid metabolism. Proteins placed by automatic annotation (unreviewed entries).

Sub-pathway: glycolate from 2-phosphoglycolate
Step 1 of 1: phosphoglycolate phosphatase (EC 3.1.3.18). Genes: GGD50_002261 (A0A7W9D0Z1)
  2-phosphoglycolate + H2O = glycolate + phosphate [RHEA:14369]
